Organism: Zostera marina
Source: MapMan bin assignment (PLAZA 5.0)

Genes assigned to this bin (2):
- Zosma03g24590
- Zosma06g19530

MapMan bin: External stimuli response > virus > virus infection > resistance factor (BTR1)
Identifier: 26.11.3.2
Parent bin: External stimuli response > virus > virus infection
